# Fbln5
Organism: Mus musculus (translated from human by orthology)
Evidence: text mining, prediction, high-throughput screens or automatic expansion of pathway diagrams; not curated as such by hand
Identifier: Q9WVH9
Protein name: Fibulin-5

Text-mined or predicted regulation:
1. Hif1a (Hypoxia-inducible factor 1-alpha) induces transcription of Fbln5 [ExTRI; PMID 21193390]
2. Twist2 induces transcription of Fbln5 [ExTRI; PMID 23557174]
3. Transcription factors without a cited paper, each regulates transcription of Fbln5: Cebpa, Stat1 [HOCOMOCO, JASPAR, PAZAR, DoRothEA confidence C]; Ctcf, Egr1, Esr1, Ets1, Foxa1, Gata3, Hnf4a, Tfap2c [PAZAR, DoRothEA confidence D]; Ehf, Hhex, Terf2 [ReMap, DoRothEA confidence D]